Organism: Vibrio halioticoli NBRC 102217. Proteins placed by automatic annotation (unreviewed entries).

Member: preQ1 synthase (EC 1.7.1.13). Genes: queF (VHA01S_014_00060, V5FGI4)
  7-aminomethyl-7-carbaguanine + 2 NADP(+) = 7-cyano-7-carbaguanine + 2 NADPH + 3 H(+) [RHEA:13409]
Member: tRNA-guanosine(34) preQ1 transglycosylase (EC 2.4.2.29). Genes: tgt (VHA01S_034_00210, V5F4G0)
  7-aminomethyl-7-carbaguanine + guanosine(34) in tRNA = 7-aminomethyl-7-carbaguanosine(34) in tRNA + guanine [RHEA:24104]
Member: S-adenosylmethionine:tRNA ribosyltransferase-isomerase (EC 2.4.99.17). Genes: queA (VHA01S_034_00200, V5FEN5)
  7-aminomethyl-7-carbaguanosine(34) in tRNA + S-adenosyl-L-methionine = epoxyqueuosine(34) in tRNA + adenine + L-methionine + 2 H(+) [RHEA:32155]
Member: epoxyqueuosine reductase (EC 1.17.99.6). Genes: queG (VHA01S_059_00010, V5FMR0)
  epoxyqueuosine(34) in tRNA + AH2 = queuosine(34) in tRNA + A + H2O [RHEA:32159]

Pathway: tRNA-queuosine biosynthesis (trna modification) in Vibrio halioticoli NBRC 102217.
